Protoporphyrin-IX biosynthesis in Advenella kashmirensis WT001

Class: Porphyrin-containing compound metabolism. Proteins placed by automatic annotation (unreviewed entries).

Sub-pathway: 5-aminolevulinate from L-glutamyl-tRNA(Glu)
Step 2 of 2: glutamate-1-semialdehyde 2,1-aminomutase (EC 5.4.3.8). Genes: hemL (TKWG_06170, I3U9K3)
  (S)-4-amino-5-oxopentanoate = 5-aminolevulinate [RHEA:14265]

Sub-pathway: coproporphyrinogen-III from 5-aminolevulinate
Step 1 of 4: porphobilinogen synthase (EC 4.2.1.24). Genes: TKWG_23995 (I3UH88)
  2 5-aminolevulinate = porphobilinogen + 2 H2O + H(+) [RHEA:24064]
Step 2 of 4: hydroxymethylbilane synthase (EC 2.5.1.61). Genes: hemC (TKWG_10880, I3UBM8)
  4 porphobilinogen + H2O = hydroxymethylbilane + 4 NH4(+) [RHEA:13185]

Sub-pathway: protoporphyrinogen-IX from coproporphyrinogen-III (AdoMet route)
Step 1 of 1: coproporphyrinogen dehydrogenase (EC 1.3.98.3). Genes: TKWG_02085 (I3U7S7)
  coproporphyrinogen III + 2 S-adenosyl-L-methionine = protoporphyrinogen IX + 2 5'-deoxyadenosine + 2 L-methionine + 2 CO2 [RHEA:15425]

Sub-pathway: protoporphyrin-IX from protoporphyrinogen-IX
Step 1 of 1. Genes: TKWG_15830 (I3UDQ5)
  protoporphyrinogen IX + 3 A = protoporphyrin IX + 3 AH2 [RHEA:62000]
